(R)-pantothenate biosynthesis in Metabacillus sediminilitoris

Class: Cofactor biosynthesis. Proteins placed by automatic annotation (unreviewed entries).

Sub-pathway: (R)-pantoate from 3-methyl-2-oxobutanoate
Step 1 of 2: 3-methyl-2-oxobutanoate hydroxymethyltransferase (EC 2.1.2.11). Genes: panB (E6W99_00170, A0A4S4C6C2)
  (6R)-5,10-methylene-5,6,7,8-tetrahydrofolate + 3-methyl-2-oxobutanoate + H2O = 2-dehydropantoate + (6S)-5,6,7,8-tetrahydrofolate [RHEA:11824]
Step 2 of 2: 2-dehydropantoate 2-reductase (EC 1.1.1.169). Genes: E6W99_13030 (A0A4S4BVU0), E6W99_01700 (A0A4S4C5K7)
  (R)-pantoate + NADP(+) = 2-dehydropantoate + NADPH + H(+) [RHEA:16233]

Sub-pathway: beta-alanine from L-aspartate
Step 1 of 1: aspartate 1-decarboxylase (EC 4.1.1.11). Genes: panD (E6W99_00160, A0A4V6RXP3)
  L-aspartate + H(+) = beta-alanine + CO2 [RHEA:19497]

Sub-pathway: (R)-pantothenate from (R)-pantoate and beta-alanine
Step 1 of 1: pantoate--beta-alanine ligase (AMP-forming) (EC 6.3.2.1). Genes: panC (E6W99_00165, A0A4S4C5E2)
  (R)-pantoate + beta-alanine + ATP = (R)-pantothenate + AMP + diphosphate + H(+) [RHEA:10912]
